One subsystem of EMBL GEMs Legionella saoudiensis LH SWC, a genome-scale metabolic model of Legionella saoudiensis LH SWC: 13 reactions and 12 genes.
The model file names no subsystems; reactions are grouped by the subsystem or pathway that their identifiers have in BiGG, VMH, KEGG or MetaCyc, so a group may be only a fragment of its pathway.

- L-Aspartate + ATP ⇌ 4-Phospho-L-aspartate + ADP in the cytosol. Aspartate kinase (EC 2.7.2.4), encoded by WP_058534642.1 or WP_058534813.1.
- L-Aspartate 4-semialdehyde + Nicotinamide adenine dinucleotide phosphate + Phosphate ⇌ 4-Phospho-L-aspartate + H+ + Nicotinamide adenine dinucleotide phosphate - reduced in the cytosol. Aspartate-semialdehyde dehydrogenase (EC 1.2.1.11), encoded by WP_058533585.1.
- L-Allo-threonine + Nicotinamide adenine dinucleotide phosphate ⇌ L-2-Amino-3-oxobutanoate + H+ + Nicotinamide adenine dinucleotide phosphate - reduced in the cytosol. L-allo-threonine dehydrogenase (EC 1.1.1.381), encoded by WP_058534006.1.
- L-Homoserine + Nicotinamide adenine dinucleotide phosphate ⇌ L-Aspartate 4-semialdehyde + H+ + Nicotinamide adenine dinucleotide phosphate - reduced in the cytosol. Homoserine dehydrogenase (NADPH) (EC 1.1.1.3), encoded by WP_058534642.1.
- L-Aspartate 4-semialdehyde + Pyruvate → 2,3-Dihydrodipicolinate + H+ + 2 H2O in the cytosol. Dihydrodipicolinate synthase, encoded by WP_058533637.1.
- 2,3-Dihydrodipicolinate + H+ + Nicotinamide adenine dinucleotide phosphate - reduced → Nicotinamide adenine dinucleotide phosphate + 2,3,4,5-Tetrahydrodipicolinate in the cytosol. Dihydrodipicolinate reductase (NADPH) (EC 1.3.1.26), encoded by WP_058534397.1.
- H2O + Succinyl-CoA + 2,3,4,5-Tetrahydrodipicolinate → Coenzyme A + N-Succinyl-2-L-amino-6-oxoheptanedioate in the cytosol. Tetrahydrodipicolinate succinylase (EC 2.3.1.117), encoded by WP_058534588.1.
- 2-Oxoglutarate + N-Succinyl-LL-2,6-diaminoheptanedioate ⇌ L-Glutamate + N-Succinyl-2-L-amino-6-oxoheptanedioate in the cytosol. Succinyldiaminopimelate transaminase (EC 2.6.1.17), no gene assigned.
- ATP + L-Homoserine → ADP + H+ + O-Phospho-L-homoserine in the cytosol. Homoserine kinase (EC 2.7.1.39), encoded by WP_058534641.1.
- H2O + O-Phospho-L-homoserine → Phosphate + L-Threonine in the cytosol. Threonine synthase (EC 4.2.3.1), encoded by WP_058534640.1.
- H2O + N-Succinyl-LL-2,6-diaminoheptanedioate → LL-2,6-Diaminoheptanedioate + Succinate in the cytosol. Succinyl-diaminopimelate desuccinylase (EC 3.5.1.18), encoded by WP_058535652.1 or WP_058535866.1.
- LL-2,6-Diaminoheptanedioate ⇌ Meso-2,6-Diaminoheptanedioate in the cytosol. Diaminopimelate epimerase (EC 5.1.1.7), encoded by WP_058533041.1.
- Meso-2,6-Diaminoheptanedioate + H+ → CO2 + L-Lysine in the cytosol. Diaminopimelate decarboxylase (EC 4.1.1.20), encoded by WP_058534813.1.

Genes: WP_058533585.1, WP_058534642.1, WP_058534813.1, WP_058534006.1, WP_058533041.1, WP_058534397.1, WP_058533637.1, WP_058534641.1, WP_058535652.1, WP_058535866.1, WP_058534588.1, WP_058534640.1

Subsystem: Threonine and Lysine Metabolism